Organism: Panacagrimonas perspica. Proteins placed by automatic annotation (unreviewed entries).

Sub-pathway: phenylpyruvate from prephenate
Step 1 of 1: prephenate dehydratase (EC 4.2.1.51); chorismate mutase (EC 5.4.99.5). Genes: DFR24_0622 (A0A4R7PBC0)
  prephenate + H(+) = 3-phenylpyruvate + CO2 + H2O [RHEA:21648]
  chorismate = prephenate [RHEA:13897]

Pathway: L-phenylalanine biosynthesis (amino-acid biosynthesis) in Panacagrimonas perspica.
